Clusters of the STRING functional association network
Organism: Corchorus capsularis

Mixed, incl. Surfactant metabolism, and E3 ubiquitin-protein ligase RFWD3: CCACVL1_30316, CCACVL1_29918, CCACVL1_28068, CCACVL1_27071, CCACVL1_27021, CCACVL1_21947, CCACVL1_21201, CCACVL1_19275, CCACVL1_13663, CCACVL1_13586, CCACVL1_12209, CCACVL1_12207, CCACVL1_12208, CCACVL1_11812, CCACVL1_11539, CCACVL1_09355, CCACVL1_09116, CCACVL1_06757, CCACVL1_04581, CCACVL1_00208
Mixed, incl. Surfactant metabolism, and E3 ubiquitin-protein ligase RFWD3: CCACVL1_29918, CCACVL1_28068, CCACVL1_27071, CCACVL1_27021, CCACVL1_21947, CCACVL1_21201, CCACVL1_19275, CCACVL1_13663, CCACVL1_12209, CCACVL1_12207, CCACVL1_12208, CCACVL1_11539, CCACVL1_09355, CCACVL1_04581, CCACVL1_00208
E3 ubiquitin-protein ligase RFWD3, and Surfactant metabolism: CCACVL1_29918, CCACVL1_27071, CCACVL1_27021, CCACVL1_21947, CCACVL1_21201, CCACVL1_19275, CCACVL1_12209, CCACVL1_12207, CCACVL1_12208, CCACVL1_04581
Surfactant metabolism, and HNH endonuclease: CCACVL1_29918, CCACVL1_21947, CCACVL1_21201, CCACVL1_12207, CCACVL1_04581
Mixed, incl. Protein FAM32A, and Pre-mRNA-splicing factor SLU7: CCACVL1_28867, CCACVL1_27545, CCACVL1_24151, CCACVL1_17023, CCACVL1_15930, CCACVL1_15905, CCACVL1_15209, CCACVL1_14890, CCACVL1_12001, CCACVL1_06806
Mixed, incl. GB1/RHD3-type guanine nucleotide-binding (G) domain, and TB2/DP1, HVA22 family: CCACVL1_30719, CCACVL1_28962, CCACVL1_28963, CCACVL1_28352, CCACVL1_27185, CCACVL1_26211, CCACVL1_25853, CCACVL1_25221, CCACVL1_25195, CCACVL1_24258, CCACVL1_23427, CCACVL1_23130, CCACVL1_23097, CCACVL1_22815, CCACVL1_22359, CCACVL1_22095, CCACVL1_19935, CCACVL1_18901, CCACVL1_18672, CCACVL1_16907, CCACVL1_16725, CCACVL1_15735, CCACVL1_15663, CCACVL1_14478, CCACVL1_14498, CCACVL1_14476, CCACVL1_14433, CCACVL1_14474, CCACVL1_14121, CCACVL1_13528, CCACVL1_12870, CCACVL1_11930, CCACVL1_10963, CCACVL1_10379, CCACVL1_10378, CCACVL1_10303, CCACVL1_10302, CCACVL1_09665, CCACVL1_09607, CCACVL1_09045, CCACVL1_09064, CCACVL1_08048, CCACVL1_06965, CCACVL1_06611, CCACVL1_05506, CCACVL1_04396, CCACVL1_03864, CCACVL1_02494, CCACVL1_01670, CCACVL1_01652, CCACVL1_00829
Mixed, incl. TB2/DP1, HVA22 family, and RHD3/Sey1: CCACVL1_28962, CCACVL1_28963, CCACVL1_28352, CCACVL1_27185, CCACVL1_26211, CCACVL1_25221, CCACVL1_25195, CCACVL1_24258, CCACVL1_23427, CCACVL1_23130, CCACVL1_22815, CCACVL1_22095, CCACVL1_19935, CCACVL1_18901, CCACVL1_18672, CCACVL1_16725, CCACVL1_14478, CCACVL1_14498, CCACVL1_14433, CCACVL1_14474, CCACVL1_13528, CCACVL1_12870, CCACVL1_11930, CCACVL1_10963, CCACVL1_10379, CCACVL1_10378, CCACVL1_10303, CCACVL1_10302, CCACVL1_09665, CCACVL1_09045, CCACVL1_09064, CCACVL1_08048, CCACVL1_06965, CCACVL1_06611, CCACVL1_05506, CCACVL1_02494, CCACVL1_01670, CCACVL1_01652, CCACVL1_00829
Mixed, incl. TB2/DP1, HVA22 family, and RHD3/Sey1: CCACVL1_28963, CCACVL1_28352, CCACVL1_26211, CCACVL1_25221, CCACVL1_25195, CCACVL1_24258, CCACVL1_23427, CCACVL1_23130, CCACVL1_22815, CCACVL1_19935, CCACVL1_18901, CCACVL1_18672, CCACVL1_16725, CCACVL1_14478, CCACVL1_14498, CCACVL1_14433, CCACVL1_14474, CCACVL1_13528, CCACVL1_12870, CCACVL1_11930, CCACVL1_10963, CCACVL1_10379, CCACVL1_10303, CCACVL1_10302, CCACVL1_09665, CCACVL1_09045, CCACVL1_09064, CCACVL1_08048, CCACVL1_06965, CCACVL1_06611, CCACVL1_02494, CCACVL1_01670, CCACVL1_01652, CCACVL1_00829
Mixed, incl. TB2/DP1, HVA22 family, and RHD3/Sey1: CCACVL1_28963, CCACVL1_26211, CCACVL1_25221, CCACVL1_25195, CCACVL1_24258, CCACVL1_23427, CCACVL1_23130, CCACVL1_19935, CCACVL1_18901, CCACVL1_18672, CCACVL1_16725, CCACVL1_14478, CCACVL1_14433, CCACVL1_13528, CCACVL1_12870, CCACVL1_11930, CCACVL1_10963, CCACVL1_10379, CCACVL1_10303, CCACVL1_10302, CCACVL1_09045, CCACVL1_09064, CCACVL1_08048, CCACVL1_06965, CCACVL1_06611, CCACVL1_02494, CCACVL1_01670, CCACVL1_01652, CCACVL1_00829
Mixed, incl. TB2/DP1, HVA22 family, and RHD3/Sey1: CCACVL1_28963, CCACVL1_26211, CCACVL1_25221, CCACVL1_25195, CCACVL1_23427, CCACVL1_23130, CCACVL1_18901, CCACVL1_18672, CCACVL1_16725, CCACVL1_14433, CCACVL1_13528, CCACVL1_11930, CCACVL1_10963, CCACVL1_10379, CCACVL1_10303, CCACVL1_10302, CCACVL1_09045, CCACVL1_08048, CCACVL1_06965, CCACVL1_06611, CCACVL1_02494, CCACVL1_01670, CCACVL1_01652, CCACVL1_00829
Mixed, incl. Protein FAM32A, and Pre-mRNA-splicing factor SLU7: CCACVL1_27545, CCACVL1_17023, CCACVL1_15930, CCACVL1_15905, CCACVL1_14890
Mixed, incl. TB2/DP1, HVA22 family, and RHD3/Sey1: CCACVL1_28963, CCACVL1_26211, CCACVL1_25221, CCACVL1_23427, CCACVL1_23130, CCACVL1_18901, CCACVL1_18672, CCACVL1_16725, CCACVL1_14433, CCACVL1_11930, CCACVL1_10379, CCACVL1_10303, CCACVL1_10302, CCACVL1_09045, CCACVL1_06965, CCACVL1_06611, CCACVL1_02494, CCACVL1_01670, CCACVL1_00829
TB2/DP1, HVA22 family, and GB1/RHD3-type guanine nucleotide-binding (G) domain: CCACVL1_28963, CCACVL1_26211, CCACVL1_23130, CCACVL1_18672, CCACVL1_16725, CCACVL1_14433, CCACVL1_11930, CCACVL1_10379, CCACVL1_09045, CCACVL1_06965, CCACVL1_06611, CCACVL1_02494
TB2/DP1, HVA22 family: CCACVL1_26211, CCACVL1_23130, CCACVL1_16725, CCACVL1_11930, CCACVL1_06611
Mixed, incl. RHD3/Sey1, and Folate-biopterin transporter: CCACVL1_25221, CCACVL1_23427, CCACVL1_18901, CCACVL1_10303, CCACVL1_10302, CCACVL1_01670, CCACVL1_00829
Interferon gamma signaling, and CDCA7/CDA7L: CCACVL1_23097, CCACVL1_16907, CCACVL1_15663, CCACVL1_09607, CCACVL1_04396
Mixed, incl. PRA1 family protein, and CTLH/CRA C-terminal to LisH motif domain: CCACVL1_30692, CCACVL1_27609, CCACVL1_26611, CCACVL1_26345, CCACVL1_21922, CCACVL1_21554, CCACVL1_21202, CCACVL1_21159, CCACVL1_20135, CCACVL1_19484, CCACVL1_18643, CCACVL1_17902, CCACVL1_16208, CCACVL1_15619, CCACVL1_15285, CCACVL1_14413, CCACVL1_13371, CCACVL1_12294, CCACVL1_12045, CCACVL1_11665, CCACVL1_11134, CCACVL1_09577, CCACVL1_08681, CCACVL1_08093, CCACVL1_08096, CCACVL1_07348, CCACVL1_06860, CCACVL1_02367, CCACVL1_01224
CTLH/CRA C-terminal to LisH motif domain, and Yippee family: CCACVL1_26611, CCACVL1_26345, CCACVL1_21922, CCACVL1_21202, CCACVL1_19484, CCACVL1_17902, CCACVL1_16208, CCACVL1_15619, CCACVL1_15285, CCACVL1_13371, CCACVL1_12294, CCACVL1_09577, CCACVL1_08096, CCACVL1_07348, CCACVL1_06860, CCACVL1_02367, CCACVL1_01224
CTLH/CRA C-terminal to LisH motif domain, and HDACs deacetylate histones: CCACVL1_26611, CCACVL1_26345, CCACVL1_21202, CCACVL1_19484, CCACVL1_17902, CCACVL1_16208, CCACVL1_15619, CCACVL1_12294, CCACVL1_07348, CCACVL1_06860, CCACVL1_02367, CCACVL1_01224
CRA domain, and Heterochromatin assembly by small RNA: CCACVL1_21202, CCACVL1_12294, CCACVL1_07348, CCACVL1_06860, CCACVL1_01224
PRA1 family protein, and Yif1 family: CCACVL1_30692, CCACVL1_21554, CCACVL1_21159, CCACVL1_20135, CCACVL1_18643, CCACVL1_14413, CCACVL1_12045, CCACVL1_11665, CCACVL1_11134, CCACVL1_08093
Yif1 family, and Vesicle fusion with Golgi apparatus: CCACVL1_30692, CCACVL1_21554, CCACVL1_20135, CCACVL1_18643, CCACVL1_12045
Mixed, incl. Snf8/Vps36 family, and Vacuolar protein processing: CCACVL1_27921, CCACVL1_27394, CCACVL1_14916, CCACVL1_12848, CCACVL1_04647
Mixed, incl. Myb family transcription factor HRS1-like, and GCK domain: CCACVL1_30861, CCACVL1_30669, CCACVL1_29184, CCACVL1_29186, CCACVL1_27352, CCACVL1_26318, CCACVL1_24423, CCACVL1_21593, CCACVL1_19669, CCACVL1_17054, CCACVL1_16457, CCACVL1_11918, CCACVL1_10756, CCACVL1_06553, CCACVL1_06271, CCACVL1_03239
Mixed, incl. GCK domain, and Myb family transcription factor HRS1-like: CCACVL1_30669, CCACVL1_29184, CCACVL1_29186, CCACVL1_27352, CCACVL1_21593, CCACVL1_19669, CCACVL1_16457, CCACVL1_11918, CCACVL1_10756, CCACVL1_06553, CCACVL1_03239
Mixed, incl. Myb family transcription factor HRS1-like, and Transcription factor RKD-like: CCACVL1_29184, CCACVL1_29186, CCACVL1_27352, CCACVL1_19669, CCACVL1_11918, CCACVL1_03239
GCK domain, and Triose-phosphate Transporter family: CCACVL1_30669, CCACVL1_21593, CCACVL1_16457, CCACVL1_10756, CCACVL1_06553
MEI2-like, RNA recognition motif 3, and Specification of plant organ identity: CCACVL1_30861, CCACVL1_26318, CCACVL1_24423, CCACVL1_17054, CCACVL1_06271
Mixed, incl. Cyclophilin-type peptidyl-prolyl cis-trans isomerase, cyclophilin A-like, and Cyclophilin-like domain superfamily: CCACVL1_28579, CCACVL1_27765, CCACVL1_26528, CCACVL1_26323, CCACVL1_23088, CCACVL1_14263, CCACVL1_12938, CCACVL1_11970, CCACVL1_04758, CCACVL1_04101, CCACVL1_01642, CCACVL1_00359
Mixed, incl. Lipid binding protein BPI/LBP, and Optic atrophy 3-like: CCACVL1_27403, CCACVL1_22741, CCACVL1_18862, CCACVL1_18510, CCACVL1_16973, CCACVL1_16413, CCACVL1_15818, CCACVL1_15743, CCACVL1_14928, CCACVL1_13943, CCACVL1_11327, CCACVL1_08595, CCACVL1_08538, CCACVL1_07492, CCACVL1_06889, CCACVL1_06617, CCACVL1_02527
Mixed, incl. Lipid binding protein BPI/LBP, and Serine incorporator (Serinc): CCACVL1_27403, CCACVL1_22741, CCACVL1_18862, CCACVL1_18510, CCACVL1_16973, CCACVL1_15818, CCACVL1_14928, CCACVL1_13943, CCACVL1_11327, CCACVL1_08538, CCACVL1_06889, CCACVL1_02527
Mixed, incl. ATP-dependent Clp protease adaptor protein ClpS, and Serine incorporator (Serinc): CCACVL1_27403, CCACVL1_22741, CCACVL1_18510, CCACVL1_15818, CCACVL1_14928, CCACVL1_08538, CCACVL1_06889
Lipid binding protein BPI/LBP, and Serine incorporator (Serinc): CCACVL1_18862, CCACVL1_16973, CCACVL1_13943, CCACVL1_11327, CCACVL1_02527
Cyclophilin-type peptidyl-prolyl cis-trans isomerase, cyclophilin A-like, and PWI domain superfamily: CCACVL1_27765, CCACVL1_26528, CCACVL1_23088, CCACVL1_11970, CCACVL1_04758
Mixed, incl. O-linked glycosylation of mucins, and Myb/SANT-like DNA-binding domain 4: CCACVL1_29916, CCACVL1_28533, CCACVL1_26438, CCACVL1_25774, CCACVL1_21829, CCACVL1_19622, CCACVL1_18940, CCACVL1_15636, CCACVL1_15059, CCACVL1_12639, CCACVL1_10459, CCACVL1_10418, CCACVL1_10415, CCACVL1_10414, CCACVL1_10375, CCACVL1_10413, CCACVL1_10340, CCACVL1_10335, CCACVL1_10339, CCACVL1_07222, CCACVL1_05879, CCACVL1_05775, CCACVL1_05500, CCACVL1_05309, CCACVL1_04286, CCACVL1_01223
Mixed, incl. O-linked glycosylation of mucins, and Reticulon: CCACVL1_26438, CCACVL1_25774, CCACVL1_21829, CCACVL1_19622, CCACVL1_18940, CCACVL1_15636, CCACVL1_15059, CCACVL1_12639, CCACVL1_10459, CCACVL1_10418, CCACVL1_10415, CCACVL1_10414, CCACVL1_10375, CCACVL1_10413, CCACVL1_07222, CCACVL1_05879, CCACVL1_05775, CCACVL1_05309, CCACVL1_01223
Mixed, incl. O-linked glycosylation of mucins, and Positive regulation of auxin mediated signaling pathway: CCACVL1_26438, CCACVL1_19622, CCACVL1_18940, CCACVL1_15636, CCACVL1_15059, CCACVL1_10459, CCACVL1_10418, CCACVL1_10415, CCACVL1_10414, CCACVL1_10375, CCACVL1_10413, CCACVL1_05309
O-linked glycosylation of mucins: CCACVL1_18940, CCACVL1_15636, CCACVL1_10418, CCACVL1_10415, CCACVL1_10413
Mixed, incl. O-linked glycosylation of mucins, and Reticulon: CCACVL1_19622, CCACVL1_10459, CCACVL1_10414, CCACVL1_10375, CCACVL1_05309
2OG-Fe(II) oxygenase superfamily: CCACVL1_31039, CCACVL1_30638, CCACVL1_29239, CCACVL1_29234, CCACVL1_29233, CCACVL1_29238, CCACVL1_27963, CCACVL1_27960, CCACVL1_27958, CCACVL1_27979, CCACVL1_27961, CCACVL1_27796, CCACVL1_26416, CCACVL1_25906, CCACVL1_24727, CCACVL1_24726, CCACVL1_24725, CCACVL1_24729, CCACVL1_24306, CCACVL1_23620, CCACVL1_23308, CCACVL1_22617, CCACVL1_19378, CCACVL1_18558, CCACVL1_18557, CCACVL1_17407, CCACVL1_17409, CCACVL1_16913, CCACVL1_16914, CCACVL1_14366, CCACVL1_13309, CCACVL1_11985, CCACVL1_11814, CCACVL1_10851, CCACVL1_10849, CCACVL1_10367, CCACVL1_10371, CCACVL1_10366, CCACVL1_10364, CCACVL1_10368, CCACVL1_07825, CCACVL1_05794, CCACVL1_04935, CCACVL1_04843
